Organism: Setaria italica
Source: MapMan bin assignment (PLAZA 5.0)

Peroxisomal acetyl-CoA synthetase (1):
Seita.9G431700

MapMan bin: Lipid metabolism > lipid degradation > fatty acid degradation > glyoxylate cycle > acetate-malate shunt
Identifier: 5.7.3.6.6
Parent bin: Lipid metabolism > lipid degradation > fatty acid degradation > glyoxylate cycle
Child terms with annotated genes: Lipid metabolism > lipid degradation > fatty acid degradation > glyoxylate cycle > acetate-malate shunt > peroxisomal acetyl-CoA synthetase (ACN/BZU) (1)
